Central Metabolism in Solitalea canadensis DSM 3403
Subsystem of EMBL GEMs Solitalea canadensis DSM 3403, a genome-scale metabolic model of Solitalea canadensis DSM 3403. It holds 5 reactions and 9 genes.
The model file names no subsystems; reactions are grouped by the subsystem or pathway that their identifiers have in BiGG, VMH, KEGG or MetaCyc, so a group may be only a fragment of its pathway.

1. Glycerol-3-phosphate dehydrogenase (FAD), EC 1.1.99.5
   FAD + Glycerol 3-phosphate → Dihydroxyacetone phosphate + FADH2  (cytosol)
   Genes: WP_014679074.1

2. Isobutyryl-CoA mutase, EC 5.4.99.13
   Butanoyl-CoA ⇌ Isobutyryl-CoA  (cytosol)
   Genes: WP_014682392.1 and WP_014682702.1

3. Inositol 2-dehydrogenase, EC 1.1.1.18
   Myo-Inositol + NAD+ → H+ + NADH + 2-Inosose  (cytosol)
   Genes: WP_014681406.1

4. 3-oxoacid CoA-transferase (Succinyl-CoA: acetoacetate), EC 2.8.3.5
   Acetoacetate + Succinyl-CoA → Acetoacetyl-CoA + Succinate  (cytosol)
   Genes: WP_014680302.1 or WP_014680303.1 or (WP_014680302.1 and WP_014680303.1)

5. Fumarate reductase / succinate dehydrogenase (irreversible) (periplasmic, membrane potential dissipating)
   Menaquinone 8 [cytosol] + Succinate [cytosol] + 2 H+ [periplasm] → Fumarate [cytosol] + 2 H+ [cytosol] + Menaquinol 8 [cytosol]
   Genes: WP_014681985.1 and WP_014681986.1 and WP_014681987.1